Organism: Galdieria sulphuraria
Source: MapMan bin assignment (Mercator4 X4, Ensembl Plants 39)

Genes assigned to this bin (1):
- Gasu_24810 (3-methylcrotonoyl-CoA carboxylase alpha subunit)

MapMan bin: Amino acid metabolism > degradation > branched-chain amino acid > leucine > methylcrotonoyl-CoA carboxylase complex > alpha subunit
Identifier: 4.2.7.5.1.1
Parent bin: Amino acid metabolism > degradation > branched-chain amino acid > leucine > methylcrotonoyl-CoA carboxylase complex
